Glycine biosynthesis in Alkalitalea saponilacus

Class: Amino-acid biosynthesis. Proteins placed by automatic annotation (unreviewed entries).

Sub-pathway: glycine from L-serine
Step 1 of 1: glycine hydroxymethyltransferase (EC 2.1.2.1). Genes: glyA (SAMN03080601_00888, A0A1T5CNA1)
  (6R)-5,10-methylene-5,6,7,8-tetrahydrofolate + glycine + H2O = (6S)-5,6,7,8-tetrahydrofolate + L-serine [RHEA:15481]
